A KEGG organism pathway
Organism: Halanaerobium praevalens (Prokaryotes > Bacteria > Clostridia > Halanaerobium)
Projected from a reference pathway through KEGG orthologs, so not all of it need apply to this organism.

## Reactions
* L-Glutamate => L-Glutamyl 5-phosphate. ATP + L-Glutamate <=> ADP + L-Glutamyl 5-phosphate (R00239, EC 2.7.2.11). Catalysed by glutamate 5-kinase: Hprae_1624.
* L-Glutamyl 5-phosphate => L-Glutamate 5-semialdehyde. L-Glutamate 5-semialdehyde + Orthophosphate + NADP+ <=> L-Glutamyl 5-phosphate + NADPH + H+ (R03313, EC 1.2.1.41). Catalysed by glutamate-5-semialdehyde dehydrogenase: Hprae_1623.

Name of this pathway: Carbapenem biosynthesis - Halanaerobium praevalens
KEGG pathway hpk00332
Class: Metabolism > Biosynthesis of other secondary metabolites
